Trehalose biosynthesis in Oryza meridionalis

Class: Glycan biosynthesis. Proteins placed by automatic annotation (unreviewed entries).

Member: trehalose-phosphatase (EC 3.1.3.12). Genes: OMERI02G26080 (A0A0E0CPD1), OMERI02G31420 (A0A0E0CRL6), OMERI04G17510 (A0A0E0DGV4), OMERI06G09350 (A0A0E0DZ85), OMERI07G11200 (A0A0E0EB87), OMERI07G19170 (A0A0E0EEM8), OMERI09G06230 (A0A0E0ERJ4), OMERI09G06670 (A0A0E0ERQ0), OMERI10G14520 (A0A0E0F0U4)
  alpha,alpha-trehalose 6-phosphate + H2O = alpha,alpha-trehalose + phosphate [RHEA:23420]
